# Cysteine and methionine metabolism - Symbiobacterium thermophilum
KEGG pathway sth00270
Organism: Symbiobacterium thermophilum (Prokaryotes > Bacteria > Clostridia > Symbiobacterium)
The steps and any description are KEGG's general ones. This genome's genes are matched to them by orthology.
Class: Metabolism > Amino acid metabolism

Cysteine and methionine are sulfur-containing amino acids. Cysteine is synthesized from serine through different pathways in different organism groups. In bacteria and plants, cysteine is converted from serine (via acetylserine) by transfer of hydrogen sulfide. In animals, methionine-derived homocysteine is used as sulfur source and its condensation product with serine (cystathionine) is converted to cysteine. Cysteine is metabolized to pyruvate in multiple routes. Methionine is an essential amino acid, which animals cannot synthesize. In bacteria and plants, methionine is synthesized from aspartate. S-Adenosylmethionine (SAM), synthesized from methionine and ATP, is a methyl group donor in many important transfer reactions including DNA methylation for regulation of gene expression. SAM may also be used to regenerate methionine in the methionine salvage pathway.

[Cysteine biosynthesis, serine => cysteine (module M00021, complete in this genome)]
1. L-Serine <=> O-Acetyl-L-serine. L-Serine + Acetyl-CoA <=> O-Acetyl-L-serine + CoA (R00586, EC 2.3.1.30). Catalysed by serine O-acetyltransferase: STH3120.
2. O-Acetyl-L-serine + Hydrogen sulfide => L-Cysteine. O-Acetyl-L-serine + Hydrogen sulfide <=> L-Cysteine + Acetate (R00897, EC 2.5.1.47). Catalysed by cysteine synthase: STH1137.

[Methionine biosynthesis, aspartate => homoserine => methionine (module M00017, partly present)]
1. L-Aspartate => 4-Phospho-L-aspartate. ATP + L-Aspartate <=> ADP + 4-Phospho-L-aspartate (R00480, EC 2.7.2.4). Catalysed by aspartate kinase: STH1548, STH1686.
2. 4-Phospho-L-aspartate => L-Aspartate 4-semialdehyde. L-Aspartate 4-semialdehyde + Orthophosphate + NADP+ <=> 4-Phospho-L-aspartate + NADPH + H+ (R02291, EC 1.2.1.11). Catalysed by aspartate-semialdehyde dehydrogenase: STH1547.
3. L-Aspartate 4-semialdehyde <=> L-Homoserine. L-Homoserine + NAD+ <=> L-Aspartate 4-semialdehyde + NADH + H+ (R01773, EC 1.1.1.3). Catalysed by homoserine dehydrogenase: STH2739. Alternatively: L-Homoserine + NADP+ <=> L-Aspartate 4-semialdehyde + NADPH + H+ (R01775, EC 1.1.1.3). Catalysed by homoserine dehydrogenase: STH2739.
4. L-Homoserine <=> O-Succinyl-L-homoserine. Succinyl-CoA + L-Homoserine <=> CoA + O-Succinyl-L-homoserine (R01777, EC 2.3.1.46). Catalysed by homoserine O-acetyltransferase/O-succinyltransferase: STH1685.
5. O-Succinyl-L-homoserine => L-Cystathionine. O-Succinyl-L-homoserine + L-Cysteine <=> L-Cystathionine + Succinate (R03260, EC 2.5.1.48). Catalysed by cystathionine gamma-synthase: STH2363.
6. From the product of step 3: L-Homoserine => O-Phospho-L-homoserine. ATP + L-Homoserine <=> ADP + O-Phospho-L-homoserine (R01771, EC 2.7.1.39). Catalysed by homoserine kinase: STH2556.
7. O-Phospho-L-homoserine => L-Cystathionine. Reaction R13363. No gene is listed for this step.
8. L-Cystathionine => L-Homocysteine. Reaction R01286. No gene is listed for this step.
9. L-Homocysteine => L-Methionine. 5-Methyltetrahydrofolate + L-Homocysteine <=> Tetrahydrofolate + L-Methionine (R00946, EC 2.1.1.13). Catalysed by 5-methyltetrahydrofolate--homocysteine methyltransferase: STH2500.

[Methionine degradation (module M00035, partly present)]
1. L-Methionine => S-Adenosyl-L-methionine. Orthophosphate + Diphosphate + S-Adenosyl-L-methionine <=> ATP + L-Methionine + H2O (R00177, EC 2.5.1.6). Catalysed by S-adenosylmethionine synthetase: STH118.
2. S-Adenosyl-L-methionine => S-Adenosyl-L-homocysteine. S-Adenosyl-L-methionine + DNA cytosine <=> S-Adenosyl-L-homocysteine + 5-Methylcytosine in DNA (R04858, EC 2.1.1.37). Catalysed by DNA (cytosine-5)-methyltransferase 1: STH1310.
3. S-Adenosyl-L-homocysteine => L-Homocysteine. S-Adenosyl-L-homocysteine + H2O <=> Adenosine + L-Homocysteine (R00192, EC 3.13.2.1). Catalysed by adenosylhomocysteinase: STH1697.
4. L-Serine + L-Homocysteine => L-Cystathionine. Reaction R01290. No gene is listed for this step.

[Further reactions]
S-Adenosyl-L-methionine => S-Adenosylmethioninamine. S-Adenosyl-L-methionine + H+ <=> S-Adenosylmethioninamine + CO2 (R00178, EC 4.1.1.50). Catalysed by S-adenosylmethionine decarboxylase: STH421.
S-Adenosylmethioninamine => 5'-Methylthioadenosine. S-Adenosylmethioninamine + Putrescine <=> 5'-Methylthioadenosine + Spermidine (R01920, EC 2.5.1.16). Catalysed by spermidine synthase: STH1613, STH17.
5'-Methylthioadenosine => S-Methyl-5-thio-D-ribose 1-phosphate. 5'-Methylthioadenosine + Orthophosphate <=> Adenine + S-Methyl-5-thio-D-ribose 1-phosphate (R01402, EC 2.4.2.28). Catalysed by purine-nucleoside/S-methyl-5'-thioadenosine phosphorylase / adenosine deaminase: STH1225.
S-Methyl-5-thio-D-ribose 1-phosphate <=> S-Methyl-5-thio-D-ribulose 1-phosphate (R04420, EC 5.3.1.23). Catalysed by methylthioribose-1-phosphate isomerase: STH2068, STH816.
2-Hydroxy-3-keto-5-methylthiopentenyl-1-phosphate => 1,2-Dihydroxy-5-(methylthio)pent-1-en-3-one. 2-Hydroxy-3-keto-5-methylthiopentenyl-1-phosphate + H2O <=> 1,2-Dihydroxy-5-(methylthio)pent-1-en-3-one + Orthophosphate (R07394, EC 3.1.3.87). Catalysed by 2-hydroxy-3-keto-5-methylthiopentenyl-1-phosphate phosphatase: STH1897.
S-Adenosyl-L-methionine <=> S-Adenosyl-L-homocysteine (R10404, EC 2.1.1.-). Catalysed by putative AdoMet-dependent methyltransferase: STH1904.
L-Methionine => Methanethiol. L-Methionine + H2O <=> Methanethiol + Ammonia + 2-Oxobutanoate (R00654, EC 4.4.1.11). Catalysed by methionine-gamma-lyase: STH832.
Methanethiol => L-Methionine. O-Acetyl-L-homoserine + Methanethiol <=> L-Methionine + Acetate (R00651, EC 2.5.1.49). Catalysed by O-acetylhomoserine (thiol)-lyase: STH2681, STH2782.
5'-Methylthioadenosine => 5'-S-Methyl-5'-thioinosine. 5'-Methylthioadenosine + H2O <=> 5'-S-Methyl-5'-thioinosine + Ammonia (R09660, EC 3.5.4.31). Catalysed by 5-methylthioadenosine/S-adenosylhomocysteine deaminase: STH1703.
5'-S-Methyl-5'-thioinosine => S-Methyl-5-thio-D-ribose 1-phosphate. 5'-S-Methyl-5'-thioinosine + Orthophosphate <=> Hypoxanthine + S-Methyl-5-thio-D-ribose 1-phosphate (R09668, EC 2.4.2.44). Catalysed by 5'-methylthioinosine phosphorylase: STH1696, STH815.
S-Inosyl-L-homocysteine => S-Adenosyl-L-homocysteine. S-Adenosyl-L-homocysteine + H2O <=> S-Inosyl-L-homocysteine + Ammonia (R00193, EC 3.5.4.28). Catalysed by 5-methylthioadenosine/S-adenosylhomocysteine deaminase: STH1703.
L-Homoserine => O-Acetyl-L-homoserine. Acetyl-CoA + L-Homoserine <=> CoA + O-Acetyl-L-homoserine (R01776, EC 2.3.1.31). Catalysed by homoserine O-acetyltransferase/O-succinyltransferase: STH1685.
O-Acetyl-L-homoserine => L-Homocysteine. O-Acetyl-L-homoserine + Hydrogen sulfide <=> L-Homocysteine + Acetate (R01287, EC 2.5.1.49). Catalysed by O-acetylhomoserine (thiol)-lyase: STH2681, STH2782.
O-Acetyl-L-homoserine => L-Homocysteine. O-Acetyl-L-homoserine + Thiosulfate + Thioredoxin + H+ <=> L-Homocysteine + Sulfite + Thioredoxin disulfide + Acetate (R02026). Catalysed by cystathionine gamma-synthase: STH2363; O-acetylhomoserine (thiol)-lyase: STH2681, STH2782.
O-Acetyl-L-homoserine => L-Cystathionine. O-Acetyl-L-homoserine + L-Cysteine <=> L-Cystathionine + Acetate (R03217, EC 2.5.1.48). Catalysed by cystathionine gamma-synthase: STH2363.
O-Succinyl-L-homoserine => 2-Oxobutanoate. O-Succinyl-L-homoserine + H2O <=> 2-Oxobutanoate + Succinate + Ammonia (R00999, EC 2.5.1.48). Catalysed by cystathionine gamma-synthase: STH2363.
2-Oxobutanoate <=> (S)-2-Aminobutanoate. (S)-2-Aminobutanoate + 2-Oxoglutarate <=> 2-Oxobutanoate + L-Glutamate (R10991, EC 2.6.1.42). Catalysed by branched-chain amino acid aminotransferase: STH2686.
O-Succinyl-L-homoserine => L-Homocysteine. O-Succinyl-L-homoserine + Hydrogen sulfide <=> L-Homocysteine + Succinate (R01288, EC 2.5.1.48). Catalysed by cystathionine gamma-synthase: STH2363.
3-Sulfino-L-alanine => 3-Sulfinylpyruvate. 3-Sulfino-L-alanine + 2-Oxoglutarate <=> 3-Sulfinylpyruvate + L-Glutamate (R02619, EC 2.6.1.1). Catalysed by aspartate aminotransferase: STH1030.
L-Cysteine <=> Mercaptopyruvate. L-Cysteine + 2-Oxoglutarate <=> Mercaptopyruvate + Glutamate (R00896, EC 2.6.1.1). Catalysed by aspartate aminotransferase: STH1030.
L-Cysteate <=> 3-Sulfopyruvate. L-Cysteate + 2-Oxoglutarate <=> 3-Sulfopyruvate + L-Glutamate (R02433, EC 2.6.1.1). Catalysed by aspartate aminotransferase: STH1030.
3-Phosphonooxypyruvate <=> 3-Phospho-D-glycerate. 3-Phospho-D-glycerate + NAD+ <=> 3-Phosphonooxypyruvate + NADH + H+ (R01513, EC 1.1.1.95). Catalysed by D-3-phosphoglycerate dehydrogenase / 2-oxoglutarate reductase: STH9.
O-Phospho-L-serine => L-Cysteine. O-Phospho-L-serine + Hydrogen sulfide <=> L-Cysteine + Orthophosphate (R07274, EC 2.5.1.47). Catalysed by cysteine synthase: STH1137.
(2R)-3-Sulfolactate <=> 3-Sulfopyruvate. (2R)-3-Sulfolactate + NAD+ <=> 3-Sulfopyruvate + NADH + H+ (R07136, EC 1.1.1.37). Catalysed by malate dehydrogenase: STH2543.

[Compounds on the reference map, across all species]
S-Adenosyl-L-methionine; S-Adenosyl-L-homocysteine; Pyruvate; L-Alanine; L-Aspartate; Glutathione; Sulfate; L-Serine; L-Methionine; Sulfite; L-Cysteine; 2-Oxobutanoate; L-Homocysteine; 5'-Methylthioadenosine; 3-Phospho-D-glycerate; L-Homoserine; Hydrogen sulfide; Methanethiol; L-Aspartate 4-semialdehyde; L-Cystine; L-Cysteate; 3-Sulfino-L-alanine; D-Cysteine; Mercaptopyruvate; O-Acetyl-L-serine; O-Phospho-L-serine; O-Acetyl-L-homoserine; O-Phospho-L-homoserine; O-Succinyl-L-homoserine; S-Adenosylmethioninamine; 4-Methylthio-2-oxobutanoic acid; 1-Aminocyclopropane-1-carboxylate; L-Homocystine; Thiocysteine; Dehydroalanine; L-Cystathionine; (S)-2-Aminobutanoate; L-Methionine S-oxide; 4-Phospho-L-aspartate; 5-Methylthio-D-ribose; N-Formylmethionine; 3-Phosphonooxypyruvate; S-Inosyl-L-homocysteine; S-Ribosyl-L-homocysteine; S-Methyl-5-thio-D-ribose 1-phosphate; S-Methyl-5-thio-D-ribulose 1-phosphate; Nicotianamine; Aminoacyl-L-methionine; S-Glutathionyl-L-cysteine; 3-Sulfinylpyruvate; 3-Sulfopyruvate; 3-Mercaptolactate; S-Sulfo-L-cysteine; Ethylene; 3-(Methylthio)propanoate; Sulfur dioxide; 1-Deoxy-D-xylulose 5-phosphate; HSO3-; (S)-3-Sulfolactate; (2R)-3-Sulfolactate; 1,2-Dihydroxy-5-(methylthio)pent-1-en-3-one; 2,3-Diketo-5-methylthiopentyl-1-phosphate; 2-Hydroxy-3-keto-5-methylthiopentenyl-1-phosphate; N-Acyl-L-homoserine lactone; 5'-S-Methyl-5'-thioinosine; gamma-L-Glutamyl-L-2-aminobutyrate; Ophthalmate; S-Methyl-1-thio-D-xylulose 5-phosphate

[Modules complete in this genome]
Cysteine biosynthesis, serine => cysteine (M00021)

[Related pathways]
Glycolysis / Gluconeogenesis; Alanine, aspartate and glutamate metabolism; Glycine, serine and threonine metabolism; Valine, leucine and isoleucine biosynthesis; Taurine and hypotaurine metabolism; Glutathione metabolism; Pyruvate metabolism; Propanoate metabolism; Pantothenate and CoA biosynthesis; Terpenoid backbone biosynthesis; Sulfur metabolism
